Leucobacter sp. isolate H4 (Dengtongchu/Genome-metabolic-model): Lipid Metabolism
Organism: Leucobacter sp.
11 reactions and 5 genes.
The model file names no subsystems; reactions are grouped by the subsystem or pathway that their identifiers have in BiGG, VMH, KEGG or MetaCyc, so a group may be only a fragment of its pathway.

reaction | equation | compartment | EC | gene rule | PMID
3M2OPLOXRD: 3-Methyl-2-oxopentanoate:lipoamide oxidoreductase(decarboxylating and acceptor-2-methylpropanoylating) | (S)-3-Methyl-2-oxopentanoate + H+ + Lipoamide -> S-(2-Methylbutanoyl)-dihydrolipoamide + CO2 | cytosol | 1.2.4.4 | XPP26850_1 and XPP27170_1 | -
BKDC1: S-2-methylbutanoyl-CoA enzyme N6-dihydrolipoyllysine | S-(2-Methylbutanoyl)-dihydrolipoamide + CoA <-> 2-Methylbutanoyl-CoA + Dihydrolipoamide | cytosol | - | XPP26851_1 | -
AT_MBD2: 2-methylpropanoyl-CoA enzyme N6-dihydrolipoyllysine | Dihydrolipoamide + Isobutyryl-CoA <-> S-(2-Methylpropanoyl)-dihydrolipoamide + CoA + H+ | cytosol | - | - | -
BKDC | S-(2-Methylpropanoyl)-dihydrolipoamide + CoA + H+ <-> Dihydrolipoamide + Isobutyryl-CoA | cytosol | - | XPP26851_1 | -
BKDA2 | 3-Methyl-2-oxobutanoate + Lipoamide -> S-(2-Methylpropanoyl)-dihydrolipoamide + CO2 | cytosol | - | XPP26850_1 and XPP27170_1 | -
GPDDA1_1: Glycerophosphodiester phosphodiesterase (Glycerophosphocholine) | Sn-Glycero-3-phosphocholine + H2O -> Choline + Glycerol 3-phosphate + H+ | extracellular space | - | XPP26189_1 | -
GPDDA2_1: Glycerophosphodiester phosphodiesterase (Glycerophosphoethanolamine) | Glycerophosphoglycerol + H2O -> Glycerol 3-phosphate + Glycerol + H+ | extracellular space | - | XPP26189_1 | -
GPDDA3_1: Glycerophosphodiester phosphodiesterase (Glycerophosphoserine) | Glycerophosphoserine + H2O -> Glycerol 3-phosphate + H+ + L-Serine | extracellular space | - | XPP26189_1 | -
GPDDA4_1: Glycerophosphodiester phosphodiesterase (Glycerophosphoglycerol) | Glycerophosphoglycerol [extracellular space] + H2O [cytosol] -> Glycerol 3-phosphate [cytosol] + Glycerol [cytosol] + H+ [cytosol] | several | - | XPP26189_1 | -
NADDPp_1: NAD diphosphatase, peroxisomal | H2O + NAD+ <-> AMP + NMN + 2 H+ | cytosol | - | XPP25677_1 | -
Boundary reactions, extracellular space, both ways: D-Glucarate.

Genes: XPP26850_1, XPP27170_1, XPP26851_1, XPP26189_1, XPP25677_1